ASB6
Organism: Homo sapiens
Evidence: text mining, prediction, high-throughput screens or automatic expansion of pathway diagrams; not curated as such by hand
Identifier: Q9NWX5
Protein name: Ankyrin repeat and SOCS box protein 6

Text-mined or predicted regulation:
Transcription factors without a cited paper, each regulates transcription of ASB6: CTCF [ENCODE-proximal, PAZAR, DoRothEA confidence D]; E2F4 [ARACNe-GTEx, PAZAR, DoRothEA confidence D]; EGR1, ETS1, HNF4A, STAT1, TFAP2C [PAZAR, DoRothEA confidence D]; GABPA, RAD21, SMC3 [ENCODE-proximal]